Protein homeostasis > ubiquitin-proteasome system > ubiquitin-fold protein deconjugation > ubiquitin deconjugation > UBP deubiquitinase activities > deubiquitinase (UBP6-7)
Tarenaya hassleriana, MapMan bin assignment (PLAZA 5.0)

Identifier: 19.2.3.1.1.4
Parent bin: Protein homeostasis > ubiquitin-proteasome system > ubiquitin-fold protein deconjugation > ubiquitin deconjugation > UBP deubiquitinase activities

Genes assigned to this bin (2):
- THA.LOC104805917
- THA.LOC104817933
